Organism: Populus trichocarpa
Source: MapMan bin assignment (PLAZA 5.0)

Biosynthesis (28):
LOC7496589, LOC7457505, LOC7483932, LOC7496879, LOC7496048, LOC18094597, LOC18094717, LOC7477038, LOC7489299, LOC7462912, LOC18107699, LOC7496049, LOC18105067, LOC7494544, LOC7480604, LOC7480605, LOC18094302, LOC7471639, LOC18104979, LOC7464929, Potri.017G112400, LOC18100347, LOC7494782, LOC7492395, LOC7453917,
LOC7494676, LOC18098208, LOC18105065

Perception and signal transduction (4):
- LOC18094704 (protein TIFY 10A)
- LOC7475677 (protein TIFY 10b)
- LOC7494475 (coronatine-insensitive protein 1)
- LOC7490347 (coronatine-insensitive protein 1)

Conjugation and degradation (9):
LOC7465617, LOC7484471, LOC18097954, LOC7494139, LOC7474945, LOC7495780, LOC7454371, LOC7497237, LOC7477179

MapMan bin: Phytohormone action > jasmonic acid
Identifier: 11.7
Parent bin: Phytohormone action
Child terms with annotated genes: Phytohormone action > jasmonic acid > biosynthesis (28); Phytohormone action > jasmonic acid > perception and signal transduction (4); Phytohormone action > jasmonic acid > conjugation and degradation (9)
